One subsystem of Gut microbiome atlas model msp_0418, a genome-scale metabolic model of unclassified Gemmiger (metagenomic species pangenome msp_0418): 3 reactions.
The model file names no subsystems; reactions are grouped by the subsystem or pathway that their identifiers have in BiGG, VMH, KEGG or MetaCyc, so a group may be only a fragment of its pathway.

reaction | equation | compartment | EC | gene rule | PMID
rxn07679 | H2O + trans-2-Enoyl-OPC8-CoA -> 3-Hydroxy-OPC8-CoA | cytosol | 4.2.1.17, 4.2.1.74 | - | -
rxn07683 | H2O + trans-2-Enoyl-OPC6-CoA -> 3-Hydroxy-OPC6-CoA | cytosol | 4.2.1.17, 4.2.1.74 | - | -
rxn07687 | H2O + trans-2-Enoyl-OPC4-CoA -> 3-Hydroxy-OPC4-CoA | cytosol | 4.2.1.17, 4.2.1.74 | - | -

Subsystem: alpha-Linolenic acid metabolism